Klebsiella pneumoniae ST307PT03

Carbohydrate-active enzymes of this genome, by CAZy family (locus or protein name [GenBank protein]).
Taxonomy ID: 573
Lineage: cellular organisms; Bacteria; Pseudomonadati; Pseudomonadota; Gammaproteobacteria; Enterobacterales; Enterobacteriaceae; Klebsiella; complex; Klebsiella pneumoniae
Glycoside Hydrolases (GH) in 66 proteins; GlycosylTransferases (GT) in 48 proteins; Polysaccharide Lyases (PL) in 1 proteins; Carbohydrate Esterases (CE) in 5 proteins; Carbohydrate-Binding Modules (CBM) in 14 proteins

GH1
  CJ256_06905 [AYC88057.1]
  CJ256_08595 [AYC88361.1]
  CJ256_04255 [AYC87571.1]
  CJ256_04675 [AYC87648.1]
  CJ256_11800 [AYC88934.1]
  CJ256_05765 [AYC87856.1]
  CJ256_13170 [AYC89192.1]
  CJ256_05675 [AYC87839.1]
  CJ256_17355 [AYC89968.1]
GH2
  CJ256_13720 (LacZ) [AYC89294.1]
GH3
  CJ256_08635 [AYC88368.1]
  CJ256_15990 [AYC89723.1]
GH4
  CJ256_00105 [AYC86799.1]
  CJ256_00480 [AYC86870.1]
  CJ256_15300 [AYC89594.1]
  CJ256_13290 [AYC89215.1]
  CJ256_23570 [AYC91084.1]
  CJ256_24305 [AYC91220.1]
GH5+CBM35
  CJ256_05670 [AYC87838.1]
GH8
  CJ256_01205 [AYC86997.1]
  CJ256_01165 [AYC86990.1]
GH13
  CJ256_23560 (TreC) [AYC91082.1]
  CJ256_12470 [AYC89062.1]
  CJ256_00900 [AYC86947.1]
  CJ256_09400 [AYC88504.1]
GH18
  CJ256_15475 [AYC89627.1]
GH19
  CJ256_07675 [AYC88187.1]
GH23
  CJ256_24630 [AYC91281.1]
  CJ256_10030 (EmtA) [AYC88616.1]
  CJ256_22395 [AYC91794.1]
  CJ256_06585 [AYC87997.1]
  CJ256_03910 [AYC87505.1]
GH23+CBM50+CBM50
  CJ256_21145 [AYC90645.1]
GH24
  CJ256_19535 [AYC91763.1]
GH31
  CJ256_17325 [AYC89963.1]
  CJ256_00470 [AYC86868.1]
GH32
  CJ256_04615 [AYC91625.1]
  CJ256_19205 [AYC90297.1]
GH36
  CJ256_25920 [AYC91505.1]
GH37
  CJ256_01270 (TreF) [AYC87010.1]
  CJ256_10040 (TreA) [AYC88618.1]
GH42
  CJ256_23755 [AYC91120.1]
  CJ256_19965 [AYC90431.1]
GH43
  CJ256_21720 [AYC90749.1]
  CJ256_08960 [AYC88426.1]
GH43+CBM91
  CJ256_23175 [AYC91014.1]
  CJ256_03815 [AYC87489.1]
GH53
  CJ256_19970 [AYC90432.1]
GH77
  CJ256_01700 [AYC87092.1]
GH78
  CJ256_12545 [AYC89077.1]
  CJ256_12195 [AYC89010.1]
GH102
  CJ256_05130 [AYC87734.1]
GH103
  CJ256_05850 [AYC87873.1]
GH104
  CJ256_07435 [AYC91641.1]
GH105
  CJ256_09570 [AYC88532.1]
GH186
  CJ256_16205 (MdoG) [AYC89764.1]
  CJ256_11890 (MdoD) [AYC88952.1]
GHnc
  CJ256_26735 [AYC91883.1]
  CJ256_00910 [AYC86948.1]
  CJ256_16035 [AYC91721.1]
GT2
  CJ256_20980 [AYC90615.1]
  CJ256_00695 [AYC86908.1]
  CJ256_00705 [AYC86910.1]
  CJ256_08955 [AYC88425.1]
  CJ256_09035 [AYC88439.1]
  CJ256_24250 (PgaC) [AYC91210.1]
  CJ256_16200 [AYC89763.1]
  CJ256_01385 [AYC87031.1]
  CJ256_09025 [AYC88437.1]
  CJ256_08950 [AYC88424.1]
  CJ256_01195 (BcsA) [AYC86996.1]
  CJ256_09045 [AYC88441.1]
  CJ256_00770 [AYC86921.1]
GT4
  CJ256_20990 [AYC90617.1]
  CJ256_09030 [AYC88438.1]
  CJ256_00715 [AYC86912.1]
  CJ256_08965 [AYC88427.1]
  CJ256_20985 [AYC90616.1]
  CJ256_00710 [AYC86911.1]
  CJ256_16555 [AYC89825.1]
GT5
  CJ256_01645 [AYC87081.1]
GT9
  CJ256_00745 [AYC86916.1]
  CJ256_00730 (fragment) [AYC91598.1]
  CJ256_00750 [AYC86917.1]
  CJ256_15585 [AYC89649.1]
  CJ256_00720 (RfaQ) [AYC86913.1]
GT19
  CJ256_21300 [AYC90668.1]
GT20
  CJ256_09555 [AYC88529.1]
GT26
  CJ256_25430 [AYC91418.1]
GT28
  CJ256_21820 (MurG) [AYC90769.1]
GT30
  CJ256_00700 [AYC86909.1]
GT35
  CJ256_01650 [AYC87082.1]
  CJ256_01695 [AYC87091.1]
GT51
  CJ256_02680 [AYC87276.1]
  CJ256_06755 [AYC88029.1]
  CJ256_01795 [AYC87109.1]
  CJ256_21460 (MrcB) [AYC90699.1]
GT56
  CJ256_25440 [AYC91420.1]
GT73
  CJ256_00740 [AYC86915.1]
GT83
  CJ256_01400 [AYC87034.1]
GT111+GT8
  CJ256_09015 [AYC88435.1]
GT119
  CJ256_21825 [AYC90770.1]
  CJ256_18365 [AYC90142.1]
GT120
  CJ256_25435 [AYC91419.1]
GT121
  CJ256_00735 [AYC91599.1]
GT124
  CJ256_08945 [AYC88423.1]
GTnc
  CJ256_08975 [AYC88428.1]
PL22
  CJ256_04590 [AYC87632.1]
CE4
  CJ256_12765 [AYC89119.1]
CE4+GH153
  CJ256_24245 (PgaB) [AYC91811.1]
CE8
  CJ256_17675 [AYC90029.1]
CE9
  CJ256_18195 [AYC90117.1]
CE11
  CJ256_21790 [AYC90763.1]
CBM34+GH13
  CJ256_20415 [AYC90518.1]
CBM41+CBM48+GH13
  CJ256_21480 [AYC90702.1]
CBM48+GH13
  CJ256_01630 (GlgB) [AYC87078.1]
  CJ256_01635 (GlgX) [AYC87079.1]
CBM50
  CJ256_04330 [AYC87585.1]
  CJ256_05445 (NlpD) [AYC87795.1]
  CJ256_13080 [AYC89177.1]
  CJ256_09660 [AYC88550.1]
CBM50+GH23
  CJ256_10230 [AYC88653.1]